# Sphingolipid metabolism - Prevotella melaninogenica
KEGG pathway pmz00600
Organism: Prevotella melaninogenica (Prokaryotes > Bacteria > Bacteroidota > Prevotella)
Derived from the reference map by orthology, which does not show that the pathway is active here.
Class: Metabolism > Lipid metabolism

## Reactions
  Palmitoyl-CoA => 3-Dehydrosphinganine. Palmitoyl-CoA + L-Serine <=> 3-Dehydrosphinganine + CoA + CO2 (R01281, EC 2.3.1.50). Catalysed by serine palmitoyltransferase: HMPREF0659_A5597.
  3-Dehydrosphinganine => Oxidized ceramide. 3-Dehydrosphinganine + Acyl-CoA <=> Oxidized ceramide + CoA (R13552, EC 2.3.1.-). Catalysed by bacterial ceramide synthase: HMPREF0659_A5054.
  Oxidized ceramide <=> Dihydroceramide (R13564, EC 1.-.-.-). Catalysed by ceramide reductase: HMPREF0659_A6406.
  Digalactosylceramide => Galactosylceramide. Digalactosylceramide + H2O <=> Galactosylceramide + D-Galactose (R04019, EC 3.2.1.22). Catalysed by alpha-galactosidase: HMPREF0659_A6322.
  Lactosylceramide => Glucosylceramide. Lactosylceramide + H2O <=> Glucosylceramide + D-Galactose (R03355, EC 3.2.1.23). Catalysed by beta-galactosidase: HMPREF0659_A6062, HMPREF0659_A6982, HMPREF0659_A7183, HMPREF0659_A7262.
  Gangliotriaosylceramide-II3 sulfate => Lactosylceramide sulfate. Gangliotriaosylceramide-II3 sulfate + H2O <=> Lactosylceramide sulfate + N-Acetyl-D-galactosamine (R12963, EC 3.2.1.52). Catalysed by hexosaminidase: HMPREF0659_A5457, HMPREF0659_A6443, HMPREF0659_A7194.
  GM4 => Galactosylceramide. Galactosylceramide + N-Acetylneuraminate <=> GM4 + H2O (R04018, EC 3.2.1.18). Catalysed by sialidase-1: HMPREF0659_A6973.
  Globoside => alpha-D-Galactosyl-(1->4)-beta-D-galactosyl-(1->4)-beta-D-glucosyl-(1<->1)-ceramide. alpha-D-Galactosyl-(1->4)-beta-D-galactosyl-(1->4)-beta-D-glucosyl-(1<->1)-ceramide + N-Acetyl-D-galactosamine <=> Globoside + H2O (R04184, EC 3.2.1.52). Catalysed by hexosaminidase: HMPREF0659_A5457, HMPREF0659_A6443, HMPREF0659_A7194.
  alpha-D-Galactosyl-(1->4)-beta-D-galactosyl-(1->4)-beta-D-glucosyl-(1<->1)-ceramide => Lactosylceramide. alpha-D-Galactosyl-(1->4)-beta-D-galactosyl-(1->4)-beta-D-glucosyl-(1<->1)-ceramide + H2O <=> D-Galactose + Lactosylceramide (R03618, EC 3.2.1.22). Catalysed by alpha-galactosidase: HMPREF0659_A6322.
  N-Acetyl-D-galactosaminyl-(N-acetylneuraminyl)-D-galactosyl-D-glucosylceramide => GM3. N-Acetyl-D-galactosaminyl-(N-acetylneuraminyl)-D-galactosyl-D-glucosylceramide + H2O <=> GM3 + N-Acetyl-D-galactosamine (R04586, EC 3.2.1.52). Catalysed by hexosaminidase: HMPREF0659_A5457, HMPREF0659_A6443, HMPREF0659_A7194.
  GM3 => Lactosylceramide. Lactosylceramide + N-Acetylneuraminate <=> GM3 + H2O (R03491, EC 3.2.1.18). Catalysed by sialidase-1: HMPREF0659_A6973.
  GA2 => Lactosylceramide. GA2 + H2O <=> Lactosylceramide + N-Acetyl-D-galactosamine (R03492, EC 3.2.1.52). Catalysed by hexosaminidase: HMPREF0659_A5457, HMPREF0659_A6443, HMPREF0659_A7194.
